Organism: Eucalyptus grandis
Source: PlantRegMap (part 1 of 2)
Method: promoter scan with the factor's binding motif, no further support

Genes with the motif in their promoter (3027):
Eucgr.A00015, Eucgr.A00019, Eucgr.A00036, Eucgr.A00039, Eucgr.A00045, Eucgr.A00052, Eucgr.A00073, Eucgr.A00080, Eucgr.A00084, Eucgr.A00085, Eucgr.A00110, Eucgr.A00153, Eucgr.A00191, Eucgr.A00192, Eucgr.A00193, Eucgr.A00195, Eucgr.A00239, Eucgr.A00241, Eucgr.A00248, Eucgr.A00249, Eucgr.A00253, Eucgr.A00280, Eucgr.A00296, Eucgr.A00306, Eucgr.A00307,
Eucgr.A00349, Eucgr.A00379, Eucgr.A00387, Eucgr.A00396, Eucgr.A00397, Eucgr.A00412, Eucgr.A00422, Eucgr.A00426, Eucgr.A00427, Eucgr.A00439, Eucgr.A00491, Eucgr.A00504, Eucgr.A00509, Eucgr.A00534, Eucgr.A00543, Eucgr.A00544, Eucgr.A00547, Eucgr.A00557, Eucgr.A00596, Eucgr.A00600, Eucgr.A00607, Eucgr.A00626, Eucgr.A00642, Eucgr.A00645, Eucgr.A00650,
Eucgr.A00693, Eucgr.A00699, Eucgr.A00708, Eucgr.A00717, Eucgr.A00733, Eucgr.A00781, Eucgr.A00794, Eucgr.A00828, Eucgr.A00833, Eucgr.A00836, Eucgr.A00839, Eucgr.A00850, Eucgr.A00855, Eucgr.A00858, Eucgr.A00872, Eucgr.A00891, Eucgr.A00903, Eucgr.A00905, Eucgr.A00906, Eucgr.A00913, Eucgr.A00921, Eucgr.A00949, Eucgr.A00951, Eucgr.A00969, Eucgr.A00993,
Eucgr.A00994, Eucgr.A01004, Eucgr.A01019, Eucgr.A01023, Eucgr.A01024, Eucgr.A01046, Eucgr.A01050, Eucgr.A01057, Eucgr.A01088, Eucgr.A01091, Eucgr.A01096, Eucgr.A01097, Eucgr.A01098, Eucgr.A01105, Eucgr.A01141, Eucgr.A01143, Eucgr.A01152, Eucgr.A01177, Eucgr.A01180, Eucgr.A01217, Eucgr.A01242, Eucgr.A01270, Eucgr.A01292, Eucgr.A01301, Eucgr.A01317,
Eucgr.A01357, Eucgr.A01366, Eucgr.A01374, Eucgr.A01406, Eucgr.A01418, Eucgr.A01430, Eucgr.A01438, Eucgr.A01451, Eucgr.A01463, Eucgr.A01471, Eucgr.A01491, Eucgr.A01496, Eucgr.A01508, Eucgr.A01513, Eucgr.A01527, Eucgr.A01531, Eucgr.A01542, Eucgr.A01557, Eucgr.A01566, Eucgr.A01571, Eucgr.A01576, Eucgr.A01589, Eucgr.A01599, Eucgr.A01600, Eucgr.A01623,
Eucgr.A01649, Eucgr.A01652, Eucgr.A01653, Eucgr.A01654, Eucgr.A01686, Eucgr.A01709, Eucgr.A01710, Eucgr.A01775, Eucgr.A01782, Eucgr.A01834, Eucgr.A01845, Eucgr.A01848, Eucgr.A01858, Eucgr.A01865, Eucgr.A01886, Eucgr.A01888, Eucgr.A01918, Eucgr.A01929, Eucgr.A01942, Eucgr.A01960, Eucgr.A01980, Eucgr.A02006, Eucgr.A02018, Eucgr.A02021, Eucgr.A02024,
Eucgr.A02069, Eucgr.A02089, Eucgr.A02127, Eucgr.A02131, Eucgr.A02133, Eucgr.A02139, Eucgr.A02144, Eucgr.A02149, Eucgr.A02151, Eucgr.A02156, Eucgr.A02168, Eucgr.A02173, Eucgr.A02184, Eucgr.A02241, Eucgr.A02249, Eucgr.A02260, Eucgr.A02262, Eucgr.A02267, Eucgr.A02309, Eucgr.A02337, Eucgr.A02345, Eucgr.A02346, Eucgr.A02413, Eucgr.A02418, Eucgr.A02426,
Eucgr.A02431, Eucgr.A02443, Eucgr.A02451, Eucgr.A02459, Eucgr.A02460, Eucgr.A02495, Eucgr.A02507, Eucgr.A02509, Eucgr.A02510, Eucgr.A02546, Eucgr.A02558, Eucgr.A02575, Eucgr.A02593, Eucgr.A02595, Eucgr.A02601, Eucgr.A02602, Eucgr.A02655, Eucgr.A02657, Eucgr.A02660, Eucgr.A02663, Eucgr.A02672, Eucgr.A02676, Eucgr.A02686, Eucgr.A02693, Eucgr.A02707,
Eucgr.A02709, Eucgr.A02718, Eucgr.A02725, Eucgr.A02743, Eucgr.A02749, Eucgr.A02753, Eucgr.A02763, Eucgr.A02767, Eucgr.A02773, Eucgr.A02778, Eucgr.A02804, Eucgr.A02805, Eucgr.A02820, Eucgr.A02839, Eucgr.A02874, Eucgr.A02926, Eucgr.A02933, Eucgr.A02940, Eucgr.A02948, Eucgr.A02954, Eucgr.A02977, Eucgr.A02986, Eucgr.A02987, Eucgr.A02997, Eucgr.B00032,
Eucgr.B00039, Eucgr.B00040, Eucgr.B00050, Eucgr.B00088, Eucgr.B00108, Eucgr.B00140, Eucgr.B00141, Eucgr.B00148, Eucgr.B00149, Eucgr.B00158, Eucgr.B00160, Eucgr.B00165, Eucgr.B00171, Eucgr.B00174, Eucgr.B00176, Eucgr.B00217, Eucgr.B00224, Eucgr.B00227, Eucgr.B00246, Eucgr.B00251, Eucgr.B00253, Eucgr.B00258, Eucgr.B00269, Eucgr.B00292, Eucgr.B00309,
Eucgr.B00321, Eucgr.B00333, Eucgr.B00338, Eucgr.B00340, Eucgr.B00356, Eucgr.B00367, Eucgr.B00382, Eucgr.B00389, Eucgr.B00398, Eucgr.B00425, Eucgr.B00432, Eucgr.B00433, Eucgr.B00467, Eucgr.B00489, Eucgr.B00510, Eucgr.B00512, Eucgr.B00531, Eucgr.B00532, Eucgr.B00533, Eucgr.B00534, Eucgr.B00537, Eucgr.B00552, Eucgr.B00568, Eucgr.B00583, Eucgr.B00586,
Eucgr.B00587, Eucgr.B00624, Eucgr.B00630, Eucgr.B00635, Eucgr.B00644, Eucgr.B00646, Eucgr.B00655, Eucgr.B00656, Eucgr.B00667, Eucgr.B00692, Eucgr.B00695, Eucgr.B00706, Eucgr.B00712, Eucgr.B00734, Eucgr.B00737, Eucgr.B00809, Eucgr.B00826, Eucgr.B00831, Eucgr.B00833, Eucgr.B00838, Eucgr.B00841, Eucgr.B00843, Eucgr.B00853, Eucgr.B00857, Eucgr.B00875,
Eucgr.B00886, Eucgr.B00887, Eucgr.B00957, Eucgr.B00982, Eucgr.B00999, Eucgr.B01028, Eucgr.B01030, Eucgr.B01036, Eucgr.B01053, Eucgr.B01079, Eucgr.B01082, Eucgr.B01105, Eucgr.B01122, Eucgr.B01149, Eucgr.B01185, Eucgr.B01188, Eucgr.B01217, Eucgr.B01228, Eucgr.B01246, Eucgr.B01260, Eucgr.B01280, Eucgr.B01284, Eucgr.B01324, Eucgr.B01357, Eucgr.B01359,
Eucgr.B01385, Eucgr.B01387, Eucgr.B01414, Eucgr.B01416, Eucgr.B01423, Eucgr.B01426, Eucgr.B01457, Eucgr.B01491, Eucgr.B01492, Eucgr.B01496, Eucgr.B01515, Eucgr.B01516, Eucgr.B01517, Eucgr.B01526, Eucgr.B01527, Eucgr.B01541, Eucgr.B01552, Eucgr.B01553, Eucgr.B01571, Eucgr.B01580, Eucgr.B01581, Eucgr.B01588, Eucgr.B01592, Eucgr.B01623, Eucgr.B01634,
Eucgr.B01665, Eucgr.B01666, Eucgr.B01722, Eucgr.B01726, Eucgr.B01737, Eucgr.B01769, Eucgr.B01830, Eucgr.B01905, Eucgr.B01911, Eucgr.B01944, Eucgr.B01946, Eucgr.B01949, Eucgr.B01965, Eucgr.B01984, Eucgr.B01986, Eucgr.B01988, Eucgr.B02027, Eucgr.B02066, Eucgr.B02078, Eucgr.B02112, Eucgr.B02114, Eucgr.B02120, Eucgr.B02131, Eucgr.B02133, Eucgr.B02136,
Eucgr.B02192, Eucgr.B02210, Eucgr.B02221, Eucgr.B02247, Eucgr.B02252, Eucgr.B02267, Eucgr.B02271, Eucgr.B02272, Eucgr.B02275, Eucgr.B02282, Eucgr.B02307, Eucgr.B02312, Eucgr.B02315, Eucgr.B02320, Eucgr.B02370, Eucgr.B02382, Eucgr.B02383, Eucgr.B02388, Eucgr.B02429, Eucgr.B02443, Eucgr.B02444, Eucgr.B02466, Eucgr.B02467, Eucgr.B02499, Eucgr.B02528,
Eucgr.B02529, Eucgr.B02530, Eucgr.B02541, Eucgr.B02554, Eucgr.B02562, Eucgr.B02593, Eucgr.B02596, Eucgr.B02623, Eucgr.B02659, Eucgr.B02662, Eucgr.B02675, Eucgr.B02694, Eucgr.B02701, Eucgr.B02721, Eucgr.B02722, Eucgr.B02727, Eucgr.B02750, Eucgr.B02760, Eucgr.B02778, Eucgr.B02787, Eucgr.B02815, Eucgr.B02829, Eucgr.B02854, Eucgr.B02867, Eucgr.B02879,
Eucgr.B02899, Eucgr.B02902, Eucgr.B02912, Eucgr.B02941, Eucgr.B02943, Eucgr.B02947, Eucgr.B02966, Eucgr.B02984, Eucgr.B03007, Eucgr.B03029, Eucgr.B03051, Eucgr.B03054, Eucgr.B03067, Eucgr.B03069, Eucgr.B03089, Eucgr.B03093, Eucgr.B03095, Eucgr.B03104, Eucgr.B03129, Eucgr.B03142, Eucgr.B03144, Eucgr.B03160, Eucgr.B03161, Eucgr.B03170, Eucgr.B03200,
Eucgr.B03206, Eucgr.B03235, Eucgr.B03270, Eucgr.B03275, Eucgr.B03289, Eucgr.B03293, Eucgr.B03305, Eucgr.B03325, Eucgr.B03333, Eucgr.B03343, Eucgr.B03358, Eucgr.B03375, Eucgr.B03380, Eucgr.B03382, Eucgr.B03405, Eucgr.B03414, Eucgr.B03434, Eucgr.B03435, Eucgr.B03437, Eucgr.B03445, Eucgr.B03454, Eucgr.B03462, Eucgr.B03486, Eucgr.B03487, Eucgr.B03545,
Eucgr.B03553, Eucgr.B03575, Eucgr.B03586, Eucgr.B03587, Eucgr.B03588, Eucgr.B03591, Eucgr.B03603, Eucgr.B03630, Eucgr.B03639, Eucgr.B03642, Eucgr.B03653, Eucgr.B03667, Eucgr.B03678, Eucgr.B03679, Eucgr.B03681, Eucgr.B03691, Eucgr.B03693, Eucgr.B03706, Eucgr.B03710, Eucgr.B03727, Eucgr.B03747, Eucgr.B03778, Eucgr.B03789, Eucgr.B03799, Eucgr.B03819,
Eucgr.B03832, Eucgr.B03837, Eucgr.B03845, Eucgr.B03852, Eucgr.B03858, Eucgr.B03872, Eucgr.B03908, Eucgr.B03909, Eucgr.B03910, Eucgr.B03925, Eucgr.B03939, Eucgr.B03961, Eucgr.B03962, Eucgr.B03977, Eucgr.B03981, Eucgr.B03992, Eucgr.B04011, Eucgr.C00007, Eucgr.C00008, Eucgr.C00026, Eucgr.C00068, Eucgr.C00072, Eucgr.C00084, Eucgr.C00100, Eucgr.C00104,
Eucgr.C00110, Eucgr.C00113, Eucgr.C00121, Eucgr.C00129, Eucgr.C00132, Eucgr.C00157, Eucgr.C00189, Eucgr.C00197, Eucgr.C00203, Eucgr.C00228, Eucgr.C00243, Eucgr.C00244, Eucgr.C00284, Eucgr.C00299, Eucgr.C00319, Eucgr.C00332, Eucgr.C00335, Eucgr.C00357, Eucgr.C00360, Eucgr.C00403, Eucgr.C00455, Eucgr.C00460, Eucgr.C00496, Eucgr.C00512, Eucgr.C00530,
Eucgr.C00551, Eucgr.C00559, Eucgr.C00569, Eucgr.C00583, Eucgr.C00596, Eucgr.C00599, Eucgr.C00613, Eucgr.C00617, Eucgr.C00621, Eucgr.C00634, Eucgr.C00642, Eucgr.C00648, Eucgr.C00654, Eucgr.C00660, Eucgr.C00669, Eucgr.C00670, Eucgr.C00673, Eucgr.C00674, Eucgr.C00730, Eucgr.C00742, Eucgr.C00770, Eucgr.C00771, Eucgr.C00780, Eucgr.C00788, Eucgr.C00794,
Eucgr.C00797, Eucgr.C00846, Eucgr.C00849, Eucgr.C00851, Eucgr.C00863, Eucgr.C00904, Eucgr.C00905, Eucgr.C00926, Eucgr.C00965, Eucgr.C00983, Eucgr.C00995, Eucgr.C00996, Eucgr.C01007, Eucgr.C01011, Eucgr.C01063, Eucgr.C01107, Eucgr.C01117, Eucgr.C01121, Eucgr.C01156, Eucgr.C01176, Eucgr.C01179, Eucgr.C01224, Eucgr.C01233, Eucgr.C01234, Eucgr.C01251,
Eucgr.C01260, Eucgr.C01264, Eucgr.C01266, Eucgr.C01271, Eucgr.C01277, Eucgr.C01278, Eucgr.C01300, Eucgr.C01302, Eucgr.C01330, Eucgr.C01353, Eucgr.C01362, Eucgr.C01396, Eucgr.C01400, Eucgr.C01405, Eucgr.C01410, Eucgr.C01413, Eucgr.C01418, Eucgr.C01428, Eucgr.C01440, Eucgr.C01445, Eucgr.C01446, Eucgr.C01451, Eucgr.C01473, Eucgr.C01516, Eucgr.C01519,
Eucgr.C01580, Eucgr.C01581, Eucgr.C01586, Eucgr.C01587, Eucgr.C01653, Eucgr.C01671, Eucgr.C01686, Eucgr.C01745, Eucgr.C01762, Eucgr.C01764, Eucgr.C01805, Eucgr.C01810, Eucgr.C01817, Eucgr.C01884, Eucgr.C01891, Eucgr.C01995, Eucgr.C02014, Eucgr.C02015, Eucgr.C02062, Eucgr.C02092, Eucgr.C02104, Eucgr.C02143, Eucgr.C02149, Eucgr.C02152, Eucgr.C02158,
Eucgr.C02172, Eucgr.C02179, Eucgr.C02184, Eucgr.C02203, Eucgr.C02216, Eucgr.C02218, Eucgr.C02251, Eucgr.C02260, Eucgr.C02261, Eucgr.C02263, Eucgr.C02291, Eucgr.C02307, Eucgr.C02320, Eucgr.C02330, Eucgr.C02346, Eucgr.C02362, Eucgr.C02364, Eucgr.C02393, Eucgr.C02423, Eucgr.C02463, Eucgr.C02482, Eucgr.C02501, Eucgr.C02504, Eucgr.C02506, Eucgr.C02511,
Eucgr.C02521, Eucgr.C02525, Eucgr.C02526, Eucgr.C02587, Eucgr.C02595, Eucgr.C02605, Eucgr.C02611, Eucgr.C02666, Eucgr.C02674, Eucgr.C02680, Eucgr.C02681, Eucgr.C02687, Eucgr.C02690, Eucgr.C02733, Eucgr.C02735, Eucgr.C02765, Eucgr.C02768, Eucgr.C02776, Eucgr.C02777, Eucgr.C02789, Eucgr.C02790, Eucgr.C02805, Eucgr.C02812, Eucgr.C02841, Eucgr.C02860,
Eucgr.C02875, Eucgr.C02889, Eucgr.C02899, Eucgr.C02902, Eucgr.C03003, Eucgr.C03004, Eucgr.C03009, Eucgr.C03026, Eucgr.C03045, Eucgr.C03078, Eucgr.C03162, Eucgr.C03167, Eucgr.C03172, Eucgr.C03174, Eucgr.C03195, Eucgr.C03261, Eucgr.C03325, Eucgr.C03388, Eucgr.C03408, Eucgr.C03415, Eucgr.C03417, Eucgr.C03422, Eucgr.C03424, Eucgr.C03437, Eucgr.C03474,
Eucgr.C03653, Eucgr.C03665, Eucgr.C03666, Eucgr.C03692, Eucgr.C03697, Eucgr.C03704, Eucgr.C03706, Eucgr.C03730, Eucgr.C03732, Eucgr.C03781, Eucgr.C03793, Eucgr.C03795, Eucgr.C03804, Eucgr.C03817, Eucgr.C03820, Eucgr.C03823, Eucgr.C03835, Eucgr.C03882, Eucgr.C03884, Eucgr.C03901, Eucgr.C03920, Eucgr.C03943, Eucgr.C03980, Eucgr.C04005, Eucgr.C04011,
Eucgr.C04019, Eucgr.C04020, Eucgr.C04027, Eucgr.C04030, Eucgr.C04031, Eucgr.C04040, Eucgr.C04044, Eucgr.C04091, Eucgr.C04134, Eucgr.C04135, Eucgr.C04138, Eucgr.C04142, Eucgr.C04151, Eucgr.C04156, Eucgr.C04171, Eucgr.C04180, Eucgr.C04216, Eucgr.C04220, Eucgr.C04259, Eucgr.C04260, Eucgr.C04266, Eucgr.C04268, Eucgr.C04269, Eucgr.C04272, Eucgr.C04279,
Eucgr.C04376, Eucgr.C04384, Eucgr.D00013, Eucgr.D00055, Eucgr.D00103, Eucgr.D00111, Eucgr.D00126, Eucgr.D00136, Eucgr.D00158, Eucgr.D00178, Eucgr.D00185, Eucgr.D00186, Eucgr.D00190, Eucgr.D00196, Eucgr.D00243, Eucgr.D00300, Eucgr.D00302, Eucgr.D00305, Eucgr.D00323, Eucgr.D00361, Eucgr.D00378, Eucgr.D00412, Eucgr.D00416, Eucgr.D00426, Eucgr.D00428,
Eucgr.D00431, Eucgr.D00434, Eucgr.D00468, Eucgr.D00511, Eucgr.D00553, Eucgr.D00571, Eucgr.D00578, Eucgr.D00582, Eucgr.D00589, Eucgr.D00599, Eucgr.D00600, Eucgr.D00602, Eucgr.D00607, Eucgr.D00613, Eucgr.D00619, Eucgr.D00632, Eucgr.D00643, Eucgr.D00685, Eucgr.D00704, Eucgr.D00718, Eucgr.D00738, Eucgr.D00813, Eucgr.D00815, Eucgr.D00818, Eucgr.D00821,
Eucgr.D00875, Eucgr.D00909, Eucgr.D00955, Eucgr.D00956, Eucgr.D00965, Eucgr.D00975, Eucgr.D01010, Eucgr.D01084, Eucgr.D01093, Eucgr.D01124, Eucgr.D01128, Eucgr.D01139, Eucgr.D01170, Eucgr.D01185, Eucgr.D01216, Eucgr.D01222, Eucgr.D01232, Eucgr.D01249, Eucgr.D01301, Eucgr.D01308, Eucgr.D01319, Eucgr.D01324, Eucgr.D01334, Eucgr.D01353, Eucgr.D01354,
Eucgr.D01355, Eucgr.D01359, Eucgr.D01365, Eucgr.D01366, Eucgr.D01401, Eucgr.D01414, Eucgr.D01416, Eucgr.D01431, Eucgr.D01441, Eucgr.D01444, Eucgr.D01533, Eucgr.D01618, Eucgr.D01624, Eucgr.D01626, Eucgr.D01659, Eucgr.D01660, Eucgr.D01664, Eucgr.D01670, Eucgr.D01674, Eucgr.D01680, Eucgr.D01688, Eucgr.D01693, Eucgr.D01713, Eucgr.D01725, Eucgr.D01751,
Eucgr.D01761, Eucgr.D01776, Eucgr.D01781, Eucgr.D01802, Eucgr.D01803, Eucgr.D01808, Eucgr.D01840, Eucgr.D01844, Eucgr.D01846, Eucgr.D01851, Eucgr.D01883, Eucgr.D01909, Eucgr.D01911, Eucgr.D01915, Eucgr.D01928, Eucgr.D01937, Eucgr.D01940, Eucgr.D01952, Eucgr.D01966, Eucgr.D01979, Eucgr.D01990, Eucgr.D02016, Eucgr.D02067, Eucgr.D02070, Eucgr.D02100,
Eucgr.D02104, Eucgr.D02127, Eucgr.D02138, Eucgr.D02139, Eucgr.D02141, Eucgr.D02181, Eucgr.D02199, Eucgr.D02203, Eucgr.D02207, Eucgr.D02208, Eucgr.D02211, Eucgr.D02215, Eucgr.D02246, Eucgr.D02247, Eucgr.D02267, Eucgr.D02283, Eucgr.D02286, Eucgr.D02299, Eucgr.D02323, Eucgr.D02331, Eucgr.D02348, Eucgr.D02366, Eucgr.D02372, Eucgr.D02373, Eucgr.D02379,
Eucgr.D02382, Eucgr.D02383, Eucgr.D02384, Eucgr.D02430, Eucgr.D02432, Eucgr.D02442, Eucgr.D02443, Eucgr.D02445, Eucgr.D02450, Eucgr.D02468, Eucgr.D02472, Eucgr.D02483, Eucgr.D02485, Eucgr.D02494, Eucgr.D02498, Eucgr.D02509, Eucgr.D02512, Eucgr.D02526, Eucgr.D02528, Eucgr.D02539, Eucgr.D02553, Eucgr.D02561, Eucgr.D02578, Eucgr.D02582, Eucgr.D02596,
Eucgr.D02601, Eucgr.D02602, Eucgr.D02603, Eucgr.D02613, Eucgr.D02641, Eucgr.D02643, Eucgr.D02658, Eucgr.E00027, Eucgr.E00051, Eucgr.E00075, Eucgr.E00082, Eucgr.E00113, Eucgr.E00158, Eucgr.E00173, Eucgr.E00174, Eucgr.E00189, Eucgr.E00190, Eucgr.E00226, Eucgr.E00228, Eucgr.E00235, Eucgr.E00246, Eucgr.E00250, Eucgr.E00269, Eucgr.E00280, Eucgr.E00282,
Eucgr.E00290, Eucgr.E00291, Eucgr.E00302, Eucgr.E00332, Eucgr.E00334, Eucgr.E00346, Eucgr.E00349, Eucgr.E00397, Eucgr.E00401, Eucgr.E00404, Eucgr.E00405, Eucgr.E00410, Eucgr.E00415, Eucgr.E00420, Eucgr.E00424, Eucgr.E00434, Eucgr.E00435, Eucgr.E00454, Eucgr.E00457, Eucgr.E00459, Eucgr.E00478, Eucgr.E00479, Eucgr.E00492, Eucgr.E00496, Eucgr.E00513,
Eucgr.E00519, Eucgr.E00526, Eucgr.E00532, Eucgr.E00539, Eucgr.E00540, Eucgr.E00552, Eucgr.E00554, Eucgr.E00572, Eucgr.E00583, Eucgr.E00593, Eucgr.E00626, Eucgr.E00630, Eucgr.E00637, Eucgr.E00642, Eucgr.E00646, Eucgr.E00655, Eucgr.E00656, Eucgr.E00679, Eucgr.E00782, Eucgr.E00783, Eucgr.E00832, Eucgr.E00854, Eucgr.E00877, Eucgr.E00882, Eucgr.E01003,
Eucgr.E01030, Eucgr.E01036, Eucgr.E01038, Eucgr.E01051, Eucgr.E01068, Eucgr.E01070, Eucgr.E01073, Eucgr.E01087, Eucgr.E01095, Eucgr.E01100, Eucgr.E01106, Eucgr.E01129, Eucgr.E01132, Eucgr.E01133, Eucgr.E01138, Eucgr.E01151, Eucgr.E01172, Eucgr.E01176, Eucgr.E01178, Eucgr.E01180, Eucgr.E01184, Eucgr.E01185, Eucgr.E01190, Eucgr.E01201, Eucgr.E01205,
Eucgr.E01206, Eucgr.E01207, Eucgr.E01208, Eucgr.E01246, Eucgr.E01247, Eucgr.E01273, Eucgr.E01322, Eucgr.E01326, Eucgr.E01328, Eucgr.E01335, Eucgr.E01337, Eucgr.E01341, Eucgr.E01342, Eucgr.E01346, Eucgr.E01348, Eucgr.E01357, Eucgr.E01365, Eucgr.E01413, Eucgr.E01414, Eucgr.E01417, Eucgr.E01476, Eucgr.E01497, Eucgr.E01513, Eucgr.E01538, Eucgr.E01545,
Eucgr.E01546, Eucgr.E01549, Eucgr.E01551, Eucgr.E01578, Eucgr.E01579, Eucgr.E01593, Eucgr.E01598, Eucgr.E01609, Eucgr.E01631, Eucgr.E01678, Eucgr.E01695, Eucgr.E01697, Eucgr.E01703, Eucgr.E01704, Eucgr.E01707, Eucgr.E01709, Eucgr.E01712, Eucgr.E01713, Eucgr.E01716, Eucgr.E01726, Eucgr.E01754, Eucgr.E01774, Eucgr.E01777, Eucgr.E01779, Eucgr.E01837,
Eucgr.E01894, Eucgr.E01901, Eucgr.E01902, Eucgr.E01907, Eucgr.E01911, Eucgr.E01924, Eucgr.E02024, Eucgr.E02047, Eucgr.E02052, Eucgr.E02057, Eucgr.E02060, Eucgr.E02061, Eucgr.E02072, Eucgr.E02080, Eucgr.E02081, Eucgr.E02128, Eucgr.E02173, Eucgr.E02205, Eucgr.E02226, Eucgr.E02239, Eucgr.E02319, Eucgr.E02330, Eucgr.E02360, Eucgr.E02370, Eucgr.E02387,
Eucgr.E02397, Eucgr.E02414, Eucgr.E02430, Eucgr.E02431, Eucgr.E02434, Eucgr.E02464, Eucgr.E02466, Eucgr.E02467, Eucgr.E02469, Eucgr.E02470, Eucgr.E02475, Eucgr.E02481, Eucgr.E02491, Eucgr.E02492, Eucgr.E02495, Eucgr.E02548, Eucgr.E02550, Eucgr.E02605, Eucgr.E02654, Eucgr.E02757, Eucgr.E02765, Eucgr.E02802, Eucgr.E02848, Eucgr.E02852, Eucgr.E02857,
Eucgr.E02911, Eucgr.E02934, Eucgr.E02936, Eucgr.E02950, Eucgr.E02954, Eucgr.E03114, Eucgr.E03165, Eucgr.E03166, Eucgr.E03170, Eucgr.E03241, Eucgr.E03242, Eucgr.E03252, Eucgr.E03276, Eucgr.E03304, Eucgr.E03305, Eucgr.E03308, Eucgr.E03310, Eucgr.E03347, Eucgr.E03348, Eucgr.E03350, Eucgr.E03352, Eucgr.E03354, Eucgr.E03355, Eucgr.E03363, Eucgr.E03394,
Eucgr.E03439, Eucgr.E03441, Eucgr.E03445, Eucgr.E03448, Eucgr.E03468, Eucgr.E03472, Eucgr.E03516, Eucgr.E03521, Eucgr.E03534, Eucgr.E03611, Eucgr.E03658, Eucgr.E03818, Eucgr.E03836, Eucgr.E03839, Eucgr.E03848, Eucgr.E03850, Eucgr.E03854, Eucgr.E03856, Eucgr.E03858, Eucgr.E03887, Eucgr.E03920, Eucgr.E03921, Eucgr.E03923, Eucgr.E03924, Eucgr.E03952,
Eucgr.E03954, Eucgr.E03956, Eucgr.E03984, Eucgr.E03985, Eucgr.E04011, Eucgr.E04012, Eucgr.E04023, Eucgr.E04055, Eucgr.E04058, Eucgr.E04059, Eucgr.E04075, Eucgr.E04077, Eucgr.E04079, Eucgr.E04115, Eucgr.E04118, Eucgr.E04247, Eucgr.E04248, Eucgr.E04316, Eucgr.E04328, Eucgr.E04338, Eucgr.E04362, Eucgr.F00038, Eucgr.F00082, Eucgr.F00083, Eucgr.F00103,
Eucgr.F00123, Eucgr.F00132, Eucgr.F00133, Eucgr.F00150, Eucgr.F00153, Eucgr.F00164, Eucgr.F00168, Eucgr.F00182, Eucgr.F00191, Eucgr.F00193, Eucgr.F00237, Eucgr.F00239, Eucgr.F00240, Eucgr.F00248, Eucgr.F00252, Eucgr.F00306, Eucgr.F00330, Eucgr.F00331, Eucgr.F00370, Eucgr.F00371, Eucgr.F00372, Eucgr.F00376, Eucgr.F00383, Eucgr.F00404, Eucgr.F00405,
Eucgr.F00421, Eucgr.F00427, Eucgr.F00428, Eucgr.F00436, Eucgr.F00440, Eucgr.F00456, Eucgr.F00464, Eucgr.F00467, Eucgr.F00513, Eucgr.F00555, Eucgr.F00638, Eucgr.F00653, Eucgr.F00655, Eucgr.F00658, Eucgr.F00710, Eucgr.F00717, Eucgr.F00721, Eucgr.F00742, Eucgr.F00750, Eucgr.F00755, Eucgr.F00758, Eucgr.F00765, Eucgr.F00766, Eucgr.F00771, Eucgr.F00790,
Eucgr.F00839, Eucgr.F00897, Eucgr.F00926, Eucgr.F00951, Eucgr.F00965, Eucgr.F01063, Eucgr.F01074, Eucgr.F01091, Eucgr.F01092, Eucgr.F01099, Eucgr.F01130, Eucgr.F01160, Eucgr.F01180, Eucgr.F01210, Eucgr.F01225, Eucgr.F01300, Eucgr.F01362, Eucgr.F01368, Eucgr.F01370, Eucgr.F01374, Eucgr.F01391, Eucgr.F01442, Eucgr.F01472, Eucgr.F01480, Eucgr.F01491,
Eucgr.F01532, Eucgr.F01547, Eucgr.F01559, Eucgr.F01562, Eucgr.F01568, Eucgr.F01571, Eucgr.F01572, Eucgr.F01578, Eucgr.F01592, Eucgr.F01593, Eucgr.F01612, Eucgr.F01618, Eucgr.F01632, Eucgr.F01644, Eucgr.F01660, Eucgr.F01664, Eucgr.F01666, Eucgr.F01674, Eucgr.F01700, Eucgr.F01707, Eucgr.F01709, Eucgr.F01732, Eucgr.F01755, Eucgr.F01783, Eucgr.F01785,
Eucgr.F01794, Eucgr.F01814, Eucgr.F01834, Eucgr.F01853, Eucgr.F01857, Eucgr.F01910, Eucgr.F01963, Eucgr.F01986, Eucgr.F01992, Eucgr.F02016, Eucgr.F02031, Eucgr.F02036, Eucgr.F02045, Eucgr.F02049, Eucgr.F02073, Eucgr.F02123, Eucgr.F02136, Eucgr.F02148, Eucgr.F02151, Eucgr.F02158, Eucgr.F02159, Eucgr.F02169, Eucgr.F02170, Eucgr.F02203, Eucgr.F02212,
Eucgr.F02215, Eucgr.F02232, Eucgr.F02254, Eucgr.F02258, Eucgr.F02270, Eucgr.F02271, Eucgr.F02295, Eucgr.F02296, Eucgr.F02298, Eucgr.F02306, Eucgr.F02310, Eucgr.F02368, Eucgr.F02369, Eucgr.F02382, Eucgr.F02408, Eucgr.F02438, Eucgr.F02441, Eucgr.F02442, Eucgr.F02478, Eucgr.F02494, Eucgr.F02555, Eucgr.F02579, Eucgr.F02581, Eucgr.F02583, Eucgr.F02609,
Eucgr.F02612, Eucgr.F02615, Eucgr.F02635, Eucgr.F02659, Eucgr.F02661, Eucgr.F02674, Eucgr.F02675, Eucgr.F02683, Eucgr.F02707, Eucgr.F02713, Eucgr.F02717, Eucgr.F02735, Eucgr.F02743, Eucgr.F02752, Eucgr.F02758, Eucgr.F02768, Eucgr.F02776, Eucgr.F02792, Eucgr.F02807, Eucgr.F02854, Eucgr.F02862, Eucgr.F02867, Eucgr.F02871, Eucgr.F02875, Eucgr.F02919,
Eucgr.F02922, Eucgr.F02957, Eucgr.F02969, Eucgr.F02988, Eucgr.F03004, Eucgr.F03008, Eucgr.F03034, Eucgr.F03038, Eucgr.F03039, Eucgr.F03051, Eucgr.F03053, Eucgr.F03056, Eucgr.F03062, Eucgr.F03063, Eucgr.F03069, Eucgr.F03076, Eucgr.F03084, Eucgr.F03123, Eucgr.F03126, Eucgr.F03162, Eucgr.F03163, Eucgr.F03171, Eucgr.F03181, Eucgr.F03183, Eucgr.F03184,
Eucgr.F03194, Eucgr.F03226, Eucgr.F03229, Eucgr.F03232, Eucgr.F03249, Eucgr.F03253, Eucgr.F03276, Eucgr.F03286, Eucgr.F03302, Eucgr.F03304, Eucgr.F03331, Eucgr.F03336, Eucgr.F03356, Eucgr.F03392, Eucgr.F03395, Eucgr.F03416, Eucgr.F03424, Eucgr.F03432, Eucgr.F03435, Eucgr.F03482, Eucgr.F03494, Eucgr.F03506, Eucgr.F03507, Eucgr.F03532, Eucgr.F03545,
Eucgr.F03547, Eucgr.F03553, Eucgr.F03583, Eucgr.F03597, Eucgr.F03614, Eucgr.F03621, Eucgr.F03643, Eucgr.F03650, Eucgr.F03659, Eucgr.F03671, Eucgr.F03678, Eucgr.F03685, Eucgr.F03689, Eucgr.F03705, Eucgr.F03709, Eucgr.F03731, Eucgr.F03738, Eucgr.F03775, Eucgr.F03798, Eucgr.F03805, Eucgr.F03806, Eucgr.F03814, Eucgr.F03816, Eucgr.F03823, Eucgr.F03843,
Eucgr.F03868, Eucgr.F03908, Eucgr.F03922, Eucgr.F03936, Eucgr.F03948, Eucgr.F03956, Eucgr.F03957, Eucgr.F03960, Eucgr.F03962, Eucgr.F03980, Eucgr.F03987, Eucgr.F04035, Eucgr.F04053, Eucgr.F04065, Eucgr.F04075, Eucgr.F04086, Eucgr.F04089, Eucgr.F04096, Eucgr.F04113, Eucgr.F04135, Eucgr.F04152, Eucgr.F04166, Eucgr.F04169, Eucgr.F04174, Eucgr.F04189,
Eucgr.F04204, Eucgr.F04214, Eucgr.F04230, Eucgr.F04258, Eucgr.F04277, Eucgr.F04343, Eucgr.F04377, Eucgr.F04380, Eucgr.F04386, Eucgr.F04403, Eucgr.F04404, Eucgr.F04405, Eucgr.F04419, Eucgr.F04425, Eucgr.F04457, Eucgr.F04466, Eucgr.G00036, Eucgr.G00045, Eucgr.G00052, Eucgr.G00060, Eucgr.G00073, Eucgr.G00074, Eucgr.G00079, Eucgr.G00080, Eucgr.G00082

Regulon: Eucgr.H03965 targets
